Pathway: Nitrogen metabolism - Daphnia carinata
KEGG pathway dcar00910
Organism: Daphnia carinata (Eukaryotes > Animals > other Arthropods > Crustaceans)
The steps and any description are KEGG's general ones. This genome's genes are matched to them by orthology.
Only part of this genome's gene assignments is listed here.
Class: Metabolism > Energy metabolism

The biological process of the nitrogen cycle is a complex interplay among different microorganisms catalyzing different reactions, where nitrogen is found in various oxidation states ranging from +5 in nitrate to -3 in ammonia. The core nitrogen cycle involves four reduction pathways and two oxidation pathways. Nitrogen fixation is the process of reducing atmospheric molecular nitrogen to ammonia, a biologically useful reduced form incorporated into amino acids and other vital compounds. The ability of fixing atmospheric nitrogen by the nitrogenase enzyme complex is present in restricted prokaryotes (diazotrophs). The other reduction pathways are assimilatory nitrate reduction and dissimilatory nitrate reduction both for conversion to ammonia, and denitrification. Denitrification is a respiration in which nitrate or nitrite is reduced as a terminal electron acceptor under low oxygen or anoxic conditions, producing gaseous nitrogen compounds (N2, NO and N2O) to the atmosphere. The two oxidation pathways are nitrification and anaerobic ammonium oxidation (anammox). Nitrification is the oxidation of ammonia (NH3) with oxygen into nitrite followed by the oxidation of nitrite into nitrate. The first step is performed by ammonia-oxidizing microorganisms (e.g., Nitrosomonas and Nitrosococcus) and the second step by nitrite-oxidizing microorganisms (e.g., Nitrobacter). Anammox is a biochemical process of oxidizing ammonium (NH4+) into dinitrogen gas (N2) using nitrite as an electron acceptor. It occurs in the anammoxosome, a membrane bound compartment inside the cytoplasm, of anammox bacteria (e.g., Planctomycetes).

## Reactions
- L-Glutamine => L-Glutamate. 2 L-Glutamate + NAD+ <=> L-Glutamine + 2-Oxoglutarate + NADH + H+ (R00093, EC 1.4.1.14). Catalysed by glutamate synthase (NADH): 130689827.
